DNA replication in Gallaecimonas xiamenensis 3-C-1

Class: Genetic information processing. Proteins placed by automatic annotation (unreviewed entries).

Member: ribonucleoside-diphosphate reductase (EC 1.17.4.1). Genes: B3C1_03735 (K2K1L7)
  a 2'-deoxyribonucleoside 5'-diphosphate + [thioredoxin]-disulfide + H2O = a ribonucleoside 5'-diphosphate + [thioredoxin]-dithiol [RHEA:23252]
Other members. Genes: nrdB (B3C1_03730, K2JN62)
